7-cyano-7-deazaguanine biosynthesis in Maribacter algarum (ex Zhang et al. 2020)

Class: Purine metabolism. Proteins placed by automatic annotation (unreviewed entries).

Member: 6-carboxytetrahydropterin synthase (EC 4.1.2.50). Genes: FEE95_15395 (A0A5S3PQT3), FEE95_06685 (A0A5S3QMJ2)
  7,8-dihydroneopterin 3'-triphosphate + H2O = 6-carboxy-5,6,7,8-tetrahydropterin + triphosphate + acetaldehyde + 2 H(+) [RHEA:27966]
Member: 7-carboxy-7-deazaguanine synthase (EC 4.3.99.3). Genes: queE (FEE95_01145, A0A5S3PV45)
  6-carboxy-5,6,7,8-tetrahydropterin + H(+) = 7-carboxy-7-carbaguanine + NH4(+) [RHEA:27974]
